7,8-dihydroneopterin triphosphate biosynthesis in Sulfurimonas paralvinellae

Class: Cofactor biosynthesis. Proteins placed by automatic annotation (unreviewed entries).

Sub-pathway: 7,8-dihydroneopterin triphosphate from GTP
Step 1 of 1: GTP cyclohydrolase I (EC 3.5.4.16). Genes: folE (FM071_10260, A0A7M1BAK2)
  GTP + H2O = 7,8-dihydroneopterin 3'-triphosphate + formate + H(+) [RHEA:17473]
